Carbohydrate-active enzymes of one genome, by CAZy family (locus or protein name [GenBank protein]).
Glycoside Hydrolases (GH) in 41 proteins; GlycosylTransferases (GT) in 33 proteins; Polysaccharide Lyases (PL) in 1 proteins; Carbohydrate Esterases (CE) in 3 proteins; Carbohydrate-Binding Modules (CBM) in 7 proteins

GH1 (5): ACEVFU_05715 [XGZ85093.1]; ACEVFU_09370 [XGZ83067.1]; ACEVFU_13495 [XGZ83818.1]; ACEVFU_13870 [XGZ83888.1]; ACEVFU_14875 [XGZ84077.1]
GH3 (1): ACEVFU_03530 [XGZ84719.1]
GH4 (1): ACEVFU_13605 [XGZ83839.1]
GH13 (6): ACEVFU_05105 [XGZ84983.1]; ACEVFU_10360 [XGZ83249.1]; ACEVFU_02160 [XGZ85484.1]; ACEVFU_03170 (TreC) [XGZ84650.1]; ACEVFU_13560 [XGZ83830.1]; ACEVFU_10740 [XGZ83318.1]
GH20 (1): ACEVFU_01455 [XGZ84366.1]
GH25 (2): ACEVFU_10235 [XGZ85528.1]; ACEVFU_05570 [XGZ85065.1]
GH25+CBM50 (3): ACEVFU_02085 [XGZ84470.1]; ACEVFU_06015 [XGZ85152.1]; ACEVFU_07860 [XGZ82781.1]
GH29 (3): ACEVFU_09560 [XGZ83102.1]; ACEVFU_13465 [XGZ83812.1]; ACEVFU_14015 [XGZ83917.1]
GH31 (1): ACEVFU_02150 [XGZ84481.1]
GH32 (2): ACEVFU_02010 [XGZ84456.1]; ACEVFU_10750 [XGZ83320.1]
GH35 (1): ACEVFU_01480 [XGZ84370.1]
GH36 (2): ACEVFU_10625 [XGZ83297.1]; ACEVFU_05400 [XGZ85035.1]
GH38 (1): ACEVFU_13510 [XGZ83821.1]
GH65 (1): ACEVFU_05115 [XGZ84985.1]
GH73 (1): ACEVFU_05770 [XGZ85104.1]
GH125 (1): ACEVFU_13505 [XGZ83820.1]
GH170 (2): ACEVFU_14410 [XGZ83990.1]; ACEVFU_10600 [XGZ83293.1]
GHnc (5): ACEVFU_14965 [XGZ85580.1]; ACEVFU_00145 [XGZ84117.1]; ACEVFU_07895 [XGZ82788.1]; ACEVFU_15015 [XGZ85590.1]; ACEVFU_02760 [XGZ84586.1]
GT2 (11): ACEVFU_03355 [XGZ84686.1]; ACEVFU_10250 [XGZ83227.1]; ACEVFU_10220 [XGZ83222.1]; ACEVFU_05650 [XGZ85080.1]; ACEVFU_10275 [XGZ83232.1]; ACEVFU_13585 [XGZ83835.1]; ACEVFU_03565 [XGZ84726.1]; ACEVFU_01285 [XGZ84335.1]; ACEVFU_10465 (fragment) [XGZ83267.1]; ACEVFU_10480 [XGZ83270.1]; ACEVFU_05740 [XGZ85098.1]
GT4 (9): ACEVFU_04295 [XGZ84838.1]; ACEVFU_06050 [XGZ85158.1]; ACEVFU_08200 [XGZ82844.1]; ACEVFU_14615 [XGZ84028.1]; ACEVFU_10215 [XGZ83221.1]; ACEVFU_04290 [XGZ84837.1]; ACEVFU_04680 [XGZ84903.1]; ACEVFU_10475 [XGZ83269.1]; ACEVFU_08205 [XGZ82845.1]
GT5 (1): ACEVFU_10370 (GlgA) [XGZ83251.1]
GT8 (2): ACEVFU_05390 [XGZ85033.1]; ACEVFU_05385 [XGZ85032.1]
GT28 (1): ACEVFU_06710 (MurG) [XGZ85285.1]
GT32 (1): ACEVFU_10270 [XGZ83231.1]
GT35 (1): ACEVFU_10365 [XGZ83250.1]
GT51 (3): ACEVFU_04045 [XGZ84816.1]; ACEVFU_07720 [XGZ82755.1]; ACEVFU_09110 [XGZ83016.1]
GT119 (2): ACEVFU_06250 [XGZ85196.1]; ACEVFU_06910 [XGZ85513.1]
GT122 (1): ACEVFU_10195 [XGZ83217.1]
GT125 (1): ACEVFU_10485 [XGZ83271.1]
PL8 (1): ACEVFU_13615 [XGZ83841.1]
CE4 (1): ACEVFU_10185 [XGZ83215.1]
CE9 (2): ACEVFU_01475 (NagA) [XGZ84369.1]; ACEVFU_09510 (NagA) [XGZ83093.1]
CBM34+GH13 (1): ACEVFU_05110 [XGZ84984.1]
CBM48+GH13 (1): ACEVFU_10385 (GlgB) [XGZ83254.1]
CBM50 (2): ACEVFU_07190 [XGZ85379.1]; ACEVFU_09960 [XGZ83172.1]

Together, these records describe Lacticaseibacillus paracasei ZJUZ2-3.